MapMan bin: Multi-process regulation > phosphatidylinositol and inositol phosphate system > biosynthesis > phosphatidylinositol kinase activities > phosphatidylinositol 3-phosphate 5-kinase (FAB1)
Species: Aegilops tauschii
Database: MapMan bin assignment (PLAZA 5.0)
Identifier: 27.5.1.4.4
Parent bin: Multi-process regulation > phosphatidylinositol and inositol phosphate system > biosynthesis > phosphatidylinositol kinase activities

Genes assigned to this bin (8):
AET2Gv20399100, AET3Gv20858900, AET7Gv20728300, AET4Gv20376100, AET5Gv20501800, AET2Gv21299600, AET7Gv20808200, AET7Gv20519500
